Pathway: Porphyrin metabolism - Enterococcus faecalis D32
KEGG pathway efd00860
Organism: Enterococcus faecalis D32 (Prokaryotes > Bacteria > Bacilli > Enterococcus)
Projected from a reference pathway through KEGG orthologs, so not all of it need apply to this organism.
Class: Metabolism > Metabolism of cofactors and vitamins

[Reactions]
* Coproporphyrinogen III => Protoporphyrinogen IX. Coproporphyrinogen III + 2 S-Adenosyl-L-methionine <=> Protoporphyrinogen IX + 2 CO2 + 2 L-Methionine + 2 5'-Deoxyadenosine (R06895, EC 1.3.98.3). Catalysed by oxygen-independent coproporphyrinogen III oxidase: EFD32_1108.
* Protoporphyrin => Heme. Protoporphyrin + Fe2+ <=> Heme + 2 H+ (R00310, EC 4.98.1.1). Catalysed by protoporphyrin/coproporphyrin ferrochelatase: EFD32_1644.
* Cob(II)yrinate a,c diamide => Adenosyl cobyrinate a,c diamide. 2 ATP + 2 Cob(II)yrinate a,c diamide + [Reduced NADPH---hemoprotein reductase] <=> 2 Triphosphate + 2 Adenosyl cobyrinate a,c diamide + [Oxidized NADPH---hemoprotein reductase] (R12184, EC 2.5.1.17). Catalysed by cob(I)alamin adenosyltransferase: EFD32_1373.
* Coproporphyrin III => Fe-coproporphyrin III. Fe-coproporphyrin III + 2 H+ <=> Coproporphyrin III + Fe2+ (R11329, EC 4.99.1.9). Catalysed by protoporphyrin/coproporphyrin ferrochelatase: EFD32_1644.
* Cob(I)yrinate a,c diamide => Adenosyl cobyrinate a,c diamide. Cob(I)yrinate a,c diamide + ATP <=> Adenosyl cobyrinate a,c diamide + Triphosphate (R05220, EC 2.5.1.17). Catalysed by cob(I)alamin adenosyltransferase: EFD32_1373.
* Cob(I)alamin => Cobamide coenzyme. ATP + Cob(I)alamin <=> Triphosphate + Cobamide coenzyme (R01492, EC 2.5.1.17). Catalysed by cob(I)alamin adenosyltransferase: EFD32_1373.
* Cobinamide => Adenosyl cobinamide. ATP + Cobinamide <=> Triphosphate + Adenosyl cobinamide (R07268, EC 2.5.1.17). Catalysed by cob(I)alamin adenosyltransferase: EFD32_1373.
